# Thap6
Organism: Rattus norvegicus (translated from human by orthology)
Identifier: A0A0G2K0Q4

Regulation collected from pathway and interaction resources:
- A0A0G2JSI8 regulates transcription of Thap6 [HTRIdb; PMID 20610535]
- Foxp3 regulates transcription of Thap6 [HTRIdb; PMID 20554955]